A KEGG organism pathway
Organism: Micrococcus terreus (Prokaryotes > Bacteria > Actinomycetota > Micrococcus)
Derived from the reference map by orthology, which does not show that the pathway is active here.

## Reaction sequence 1
1) D-Fructose 6-phosphate => D-Glucosamine 6-phosphate. L-Glutamine + D-Fructose 6-phosphate <=> L-Glutamate + D-Glucosamine 6-phosphate (R00768, EC 2.6.1.16). Catalysed by glutamine---fructose-6-phosphate transaminase (isomerizing): glmS (R3I42_07045).
2) D-Glucosamine 6-phosphate <=> alpha-D-Glucosamine 1-phosphate. alpha-D-Glucosamine 1-phosphate <=> D-Glucosamine 6-phosphate (R02060, EC 5.4.2.10). Catalysed by phosphoglucosamine mutase: glmM (R3I42_07260).
3) alpha-D-Glucosamine 1-phosphate => N-Acetyl-alpha-D-glucosamine 1-phosphate. Acetyl-CoA + alpha-D-Glucosamine 1-phosphate <=> CoA + N-Acetyl-alpha-D-glucosamine 1-phosphate (R05332, EC 2.3.1.157). Catalysed by bifunctional UDP-N-acetylglucosamine pyrophosphorylase / glucosamine-1-phosphate N-acetyltransferase: glmU (R3I42_00565).
4) N-Acetyl-alpha-D-glucosamine 1-phosphate => UDP-N-acetyl-alpha-D-glucosamine. UTP + N-Acetyl-alpha-D-glucosamine 1-phosphate <=> Diphosphate + UDP-N-acetyl-alpha-D-glucosamine (R00416, EC 2.7.7.23). Catalysed by bifunctional UDP-N-acetylglucosamine pyrophosphorylase / glucosamine-1-phosphate N-acetyltransferase: glmU.
5) UDP-N-acetyl-alpha-D-glucosamine => UDP-N-acetyl-3-(1-carboxyvinyl)-D-glucosamine. Phosphoenolpyruvate + UDP-N-acetyl-alpha-D-glucosamine <=> UDP-N-acetyl-3-(1-carboxyvinyl)-D-glucosamine + Orthophosphate (R00660, EC 2.5.1.7). Catalysed by UDP-N-acetylglucosamine 1-carboxyvinyltransferase: murA (R3I42_02245).
6) UDP-N-acetyl-3-(1-carboxyvinyl)-D-glucosamine => UDP-N-acetylmuramate. UDP-N-acetylmuramate + NAD+ <=> UDP-N-acetyl-3-(1-carboxyvinyl)-D-glucosamine + NADH + H+ (R03191, EC 1.3.1.98). Catalysed by UDP-N-acetylmuramate dehydrogenase: R3I42_07670. Alternatively: UDP-N-acetylmuramate + NADP+ <=> UDP-N-acetyl-3-(1-carboxyvinyl)-D-glucosamine + NADPH + H+ (R03192, EC 1.3.1.98). Catalysed by UDP-N-acetylmuramate dehydrogenase: R3I42_07670.

## Reaction sequence 2
1) alpha-D-Glucose => alpha-D-Glucose 6-phosphate. ATP + alpha-D-Glucose <=> ADP + alpha-D-Glucose 6-phosphate (R01786, EC 2.7.1.2). Catalysed by glucokinase: R3I42_05200. Alternatively: Polyphosphate + alpha-D-Glucose <=> Polyphosphate + alpha-D-Glucose 6-phosphate (R02189, EC 2.7.1.63). Catalysed by polyphosphate glucokinase: R3I42_05035.
2) alpha-D-Glucose 6-phosphate <=> D-Glucose 1-phosphate. D-Glucose 1-phosphate <=> alpha-D-Glucose 6-phosphate (R00959, EC 5.4.2.2). Catalysed by phosphoglucomutase: pgm (R3I42_11360).
3) D-Glucose 1-phosphate <=> UDP-glucose. UTP + D-Glucose 1-phosphate <=> Diphosphate + UDP-glucose (R00289, EC 2.7.7.9). Catalysed by UTP--glucose-1-phosphate uridylyltransferase: galU (R3I42_02305).

## Reaction sequence 3
1) D-Fructose 6-phosphate <=> D-Mannose 6-phosphate. D-Mannose 6-phosphate <=> D-Fructose 6-phosphate (R00772, EC 5.3.1.8). Catalysed by mannose-6-phosphate isomerase: manA (R3I42_00375).
2) D-Mannose 6-phosphate <=> D-Mannose 1-phosphate (R01818, EC 5.4.2.8). Catalysed by phosphomannomutase: R3I42_13365, R3I42_00725.
3) D-Mannose 1-phosphate <=> GDP-mannose. GTP + D-Mannose 1-phosphate <=> Diphosphate + GDP-mannose (R00885, EC 2.7.7.13). Catalysed by mannose-1-phosphate guanylyltransferase: R3I42_00155.

## Further reactions
- UDP-glucose => UDP-glucuronate. UDP-glucose + H2O + 2 NAD+ <=> UDP-glucuronate + 2 NADH + 2 H+ (R00286, EC 1.1.1.22). Catalysed by UDPglucose 6-dehydrogenase: R3I42_02225.
- UDP-glucose <=> UDP-alpha-D-galactose (R00291, EC 5.1.3.2). Catalysed by UDP-glucose 4-epimerase: galE (R3I42_02345), galE (R3I42_07035).
- UDP-N-acetyl-alpha-D-glucosamine <=> UDP-N-acetyl-D-mannosamine (R00420, EC 5.1.3.14). Catalysed by UDP-N-acetylglucosamine 2-epimerase (non-hydrolysing): wecB (R3I42_02375).
- N-Acetyl-D-glucosamine 6-phosphate => D-Glucosamine 6-phosphate. N-Acetyl-D-glucosamine 6-phosphate + H2O <=> D-Glucosamine 6-phosphate + Acetate (R02059, EC 3.5.1.25). Catalysed by N-acetylglucosamine-6-phosphate deacetylase: R3I42_04165.
- Chitobiose => N-Acetyl-D-glucosamine. Chitobiose + H2O <=> 2 N-Acetyl-D-glucosamine (R00022, EC 3.2.1.52). Catalysed by beta-N-acetylhexosaminidase: R3I42_06875.
- alpha-D-Glucose 6-phosphate <=> beta-D-Fructose 6-phosphate (R02740, EC 5.3.1.9). Catalysed by glucose-6-phosphate isomerase: R3I42_03685.
- alpha-D-Glucose 6-phosphate <=> D-Fructose 6-phosphate (R13199, EC 5.3.1.9). Catalysed by glucose-6-phosphate isomerase: R3I42_03685.
- D-Glucose 1-phosphate <=> ADP-glucose. ATP + D-Glucose 1-phosphate <=> Diphosphate + ADP-glucose (R00948, EC 2.7.7.27). Catalysed by glucose-1-phosphate adenylyltransferase: R3I42_13240, glgC (R3I42_03855).
- UDP-glucose => UDP-6-sulfoquinovose. UDP-glucose + Sulfite <=> UDP-6-sulfoquinovose + H2O (R05775, EC 3.13.1.1). Catalysed by UDP-sulfoquinovose synthase: R3I42_11260.
- D-Fructose => D-Fructose 6-phosphate. ATP + D-Fructose <=> ADP + D-Fructose 6-phosphate (R00760, EC 2.7.1.4). Catalysed by fructokinase: R3I42_11315.

## Other genes on the map
- wecC (R3I42_02340): UDP-N-acetyl-D-mannosamine dehydrogenase [K02472; EC 1.1.1.336]

The pathway described above: Amino sugar and nucleotide sugar metabolism - Micrococcus terreus
KEGG pathway mteu00520
Class: Metabolism > Glycan biosynthesis and metabolism

## Modules complete in this genome
- UDP-Glc biosynthesis, Glc => UDP-Glc (M00549)
- UDP-GlcNAc biosynthesis, prokaryotes, Fru-6P => UDP-GlcNAc (M00909)
- UDP-MurNAc biosynthesis, Fru-6P => UDP-MurNAc (M00995)
- GDP-Man biosynthesis, Fru-6P => GDP-Man (M01000)
